Organism: Mus musculus (translated from human by orthology)
Modification: phosphorylation
Evidence: text mining, prediction, high-throughput screens or automatic expansion of pathway diagrams; not curated as such by hand; the effect may be indirect

Proteins and sites reported downstream:
- Akt1: Thr308 [REACH, Sparser; PMID 17335965, 23912456]; Ser473 [REACH, Sparser; PMID 11679435, 16457816, 23160140, 23866690, 23912456, 24646332, 29432553, 30908701]
- Akt1s1: Ser184 [Sparser; PMID 20138985]; Ser213 [Sparser; PMID 32888406]; Thr247 [REACH, Sparser; PMID 17130464, 19281842, 20016704, 20138985, 20466004, 21698202, 21763421, 21906675, 23712034, 24972320, 28342808, 28978182]
- Akt2: Thr309 [Sparser; PMID 23801578]; Ser474 [REACH, Sparser; PMID 20041157, 20338882, 22307032, 23801578, 23832510, 24725432, 25304263, 30179516]
- Anxa2: Tyr24 [Sparser; PMID 23519104]
- App: Thr668 [REACH; PMID 31892243]; Thr743 [REACH; PMID 31892243]
- Appl1: Ser401 [REACH, Sparser; PMID 24813896]
- Arhgap5: Tyr306 [REACH; PMID 12705864, 15246431]
- Atf2: Thr53 [Sparser; PMID 16601071]; Thr73 [Sparser; PMID 16601071]
- Atp2b1: Ser474 [REACH; PMID 29104511]
- Bad: Ser136 [REACH; PMID 22434934]
- Bmal1: Ser42 [REACH, Sparser; PMID 27576939, 30642126, 31554340, 33495474]
- Cav1: Tyr14 [REACH, Sparser; PMID 25148256, 25748795, 28601906, 29407195, 32082483]
- Cav2: Tyr19 [REACH, Sparser; PMID 19778377, 20455999, 22229094, 25667086]; Tyr27 [REACH; PMID 25667086]
- Cbl: Tyr780 [REACH; PMID 17049721]
- Cdkn1b: Ser10 [REACH; PMID 17092340]
- Cebpa: Thr226 [REACH; PMID 28775290]
- Crebbp: Ser436 [REACH, Sparser; PMID 15146178, 19450513, 21803292, 24379407, 24639469, 24692138]
- Crtc2: Ser136 [REACH, Sparser; PMID 27181382]; Ser171 [Sparser; PMID 24379407]
- Ctnnb1: Ser552 [Sparser; PMID 33011305]; Ser675 [REACH; PMID 27863006]
- Eef2k: Ser365 [REACH; PMID 20837011]
- Eif2s1: Ser52 [REACH; PMID 19934253]
- Eif2s2: Ser2 [REACH; PMID 27040916]
- Eif4b: Ser422 [REACH; PMID 21436455]
- Eif4e: Ser209 [REACH; PMID 12459169, 19934253]
- Eif4ebp1: Thr35 [REACH; PMID 20736160]; Ser64 [REACH, Sparser; PMID 24316235, 8674124]; Thr69 [REACH; PMID 20736160]; Ser111 [REACH, Sparser; PMID 11146653, 25486193, 26901143]
- Eprs1: Ser999 [REACH; PMID 28777042]
- Erbb3: Tyr1286 [REACH, Sparser; PMID 27514687]
- Exoc4: Ser32 [REACH, Sparser; PMID 19006485]
- Foxo1: Thr24 [REACH, Sparser; PMID 16203862, 20596890, 21298325, 21602511, 22328777, 22503562, 25676570, 26822036, 30261343, 34249128]; Ser253 [REACH, Sparser; PMID 10347145, 16203862, 20596890, 21464441, 22503562, 22848439, 24185692, 25676570, 26822036, 30811347, 31659239, 32882164, 34249128]; Ser316 [REACH, Sparser; PMID 22503562, 25676570, 26822036]; Ser319 [Sparser; PMID 34249128]
- Foxo3: Thr32 [REACH, Sparser; PMID 12114024, 28675664]; Ser252 [REACH; PMID 28675664]
- Foxo4: Thr32 [Sparser; PMID 12114024]
- Gata2: Ser401 [REACH, Sparser; PMID 15837948, 27053161]
- Gja1: Ser368 [REACH; PMID 25760256]
- Grb10: Ser476 [REACH, Sparser; PMID 31794259]; Ser503 [REACH, Sparser; PMID 31794259]
- Gsk3a: Ser21 [REACH; PMID 19720798, 24931005, 29562639, 32693109]
- Gsk3b: Ser9 [REACH, Sparser; PMID 14734537, 15026145, 17883398, 18443205, 19720798, 23246341, 23605563, 24815187, 24931005, 25109277, 25181477, 25576059, 25713323, 27163678, 28646232, 30252210, 31362343, 31417349, 31659239, 32693109, 32882164, 8772194]; Ser21 [REACH; PMID 19720798, 24931005, 32693109]
- Hdac3: Ser424 [REACH; PMID 26356530]
- Insr: Ser473 [REACH, Sparser; PMID 19902173, 21317886, 23223021, 23363978, 29061371, 29069585]; Tyr989 [REACH, Sparser; PMID 19752148, 20332342, 21743783, 22521887, 26245346]; Tyr1001 [REACH, Sparser; PMID 19752148, 20332342, 21743783, 22521887, 26245346]; Tyr1175 [REACH, Sparser; PMID 24296476, 26245346, 30197476]; Tyr1179 [REACH, Sparser; PMID 26245346, 26374090, 29604334, 30197476, 31206703, 33293421]; Tyr1180 [REACH, Sparser; PMID 26245346, 26374090, 29604334, 30197476, 34208786]; Tyr1345 [REACH, Sparser; PMID 26245346]; Tyr1351 [REACH, Sparser; PMID 22832498, 26245346]; Thr1365 [REACH; PMID 1654905, 8393875]
- Irs1: Ser302 [REACH, Sparser; PMID 11160134, 11684411, 12110133, 12409308, 16516141, 17095576, 19369869, 19945406, 20074531, 20452774, 20946888, 21518983, 21615207, 21756814, 22012292, 22095690, 22266116, 22832498, 23174405, 23565163, 25309812, 25352752, 25978724, 26172834, 26997483, 27695421, 28505155, 28529499, 29311680, 29339400, 29712510, 30223017, 30843740, 33062046, 33271332, 34684891]; Ser307 [REACH, Sparser; PMID 16516141, 18443205]; Ser318 [REACH; PMID 27695421]; Ser343 [Sparser; PMID 32888406]; Ser522 [REACH, Sparser; PMID 17579213, 21850561, 22728334, 32888406]; Ser526 [REACH; PMID 22728334]; Tyr608 [REACH, Sparser; PMID 16150913, 18534819, 19171749, 19357636, 19752148, 19808019, 20150288, 20601126, 21677282, 22418434, 22698915, 22832498, 23115649, 23695665, 23815272, 23891856, 25381390, 25383313, 26801556, 28955049, 29069585, 30092354, 30678506, 31680948, 34157350]; Ser612 [REACH, Sparser; PMID 23431498, 26866272, 27819676, 33062046]; Tyr628 [REACH, Sparser; PMID 17971302, 24763529, 25760026, 30863203, 33613155]; Ser632 [REACH, Sparser; PMID 19561084, 19879250, 22728334, 24159000, 25813876, 29496905]; Ser635 [REACH; PMID 19561084, 19879250]; Tyr891 [REACH, Sparser; PMID 22198320, 23983791, 25472611]; Ser1097 [REACH, Sparser; PMID 22728334, 24036112, 26474286]
- Irs2: Tyr911 [Sparser; PMID 30602666]
- Jun: Ser73 [Sparser; PMID 12729803]
- Klhl3: Ser433 [REACH; PMID 26435498]
- Lmna: Ser404 [Sparser; PMID 18808171]
- Map3k11: Ser675 [REACH; PMID 23060802]
- Mapk3: Tyr205 [REACH; PMID 22328777]
- Mapkap1: Thr86 [REACH; PMID 23684622]
- Mapt: Ser494 [REACH, Sparser; PMID 29743868]
- Med17: Ser53 [REACH; PMID 28223413]
- Mtor: Thr36 [REACH; PMID 10779345]; Ser2448 [REACH, Sparser; PMID 15292249, 15479767, 20441792, 22944293, 23673367, 30678506, 30816192, 32440483, 32460884, 33732083]; Ser2481 [REACH; PMID 23673367, 24316235, 30131696]
- Mylk: Ser1782 [REACH; PMID 24116218]
- Myo5a: Ser1650 [Sparser; PMID 28035048]
- Nos1: Ser1412 [REACH, Sparser; PMID 22576624, 23680665]; Ser1446 [REACH, Sparser; PMID 22576624, 23680665]
- Nos3: Thr494 [REACH, Sparser; PMID 23204109, 24650277, 25573092]; Ser614 [REACH; PMID 21871446]; Ser616 [REACH; PMID 21871446]; Ser618 [REACH; PMID 22586587]; Tyr656 [REACH; PMID 30249002]; Ser1176 [REACH, Sparser; PMID 16225848, 18835939, 19374334, 20698860, 21235451, 21297971, 21871446, 21926268, 22055501, 22586587, 22709426, 23204109, 23431010, 23558108, 23872378, 24763529, 25047034, 25220977, 25908760, 26800561, 26935704, 28106778, 28892039, 29209827, 30416448, 32508185]; Ser1178 [REACH, Sparser; PMID 12944390, 19423845, 23872378, 25220977]
- Pacs2: Ser408 [Sparser; PMID 30415949]
- Pea15: Ser116 [Sparser; PMID 25725291]
- Pfkl: Ser775 [REACH, Sparser; PMID 25131207]
- Phb1: Tyr114 [REACH, Sparser; PMID 19854158, 24347342, 26064897, 27044659]; Thr258 [REACH; PMID 19854158]; Tyr259 [REACH, Sparser; PMID 24347342, 26064897, 27044659]
- Plcg1: Tyr783 [REACH, Sparser; PMID 14568990, 15196884]
- Pln: Thr17 [REACH; PMID 24677713]
- Ppargc1a: Ser570 [Sparser; PMID 23430617]
- Ppp1r12a: Ser477 [REACH, Sparser; PMID 22516431]; Ser478 [REACH, Sparser; PMID 22516431]; Ser507 [REACH, Sparser; PMID 22516431]; Ser666 [Sparser; PMID 22516431]; Ser693 [Sparser; PMID 22516431]
- Ppp1r12b: Ser29 [Sparser; PMID 22937917]; Ser503 [REACH; PMID 22937917]
- Prkce: Ser729 [REACH; PMID 23673367]
- Ptpn6: Tyr536 [RLIMS-P; PMID 7512963]
- Raf1: Ser338 [Sparser; PMID 21926268]
- Ralgapa2: Ser486 [REACH; PMID 21148297]; Ser696 [REACH; PMID 21148297]; Thr715 [REACH; PMID 21148297]
- Rps6: Ser235 [REACH; PMID 23565163, 29143288]; Ser236 [REACH; PMID 23565163, 29143288]; Ser240 [REACH; PMID 23700540]; Ser244 [REACH; PMID 23700540]
- Rps6kb1: Ser394 [REACH; PMID 23866690]; Thr412 [REACH, Sparser; PMID 12150915, 12403809, 12537604, 16584539, 17386266, 17976640, 18237733, 18276828, 19574345, 20444419, 22842983, 23261705, 25056877, 25136826, 25813876, 25863250, 26348909, 27769066, 29496905]; Thr444 [REACH; PMID 12537604, 18237733]; Ser447 [REACH; PMID 12537604, 18237733]
- Rptor: Ser696 [REACH; PMID 21325048]; Ser863 [REACH, Sparser; PMID 21179025, 25242279]
- Rxra: Ser22 [REACH; PMID 32249683]
- Sgk1: Ser422 [Sparser; PMID 22842983, 28106162]
- Sh2b2: Tyr618 [REACH; PMID 10196204]
- Shc1: Ser36 [REACH; PMID 20111892]
- Sik2: Ser358 [REACH, Sparser; PMID 25088745, 33861845]; Thr484 [REACH; PMID 30586628]; Ser587 [Sparser; PMID 33861845]
- Slc12a3: Thr58 [Sparser; PMID 23303355]
- Src: Tyr418 [REACH, Sparser; PMID 15998256, 24632852, 25748795]; Tyr424 [REACH, Sparser; PMID 15998256, 24632852, 25748795]
- Srebf2: Ser434 [REACH; PMID 14988395, 22515179, 31021712]
- Stat3: Tyr704 [Sparser; PMID 26374090]; Tyr705 [Sparser; PMID 26374090]; Ser727 [REACH; PMID 29392420]
- Stk11: Ser431 [REACH, Sparser; PMID 19274086]
- Stk4: Ser438 [REACH; PMID 25843706]
- Stxbp4: Ser99 [REACH, Sparser; PMID 29686650]
- Tbc1d1: Ser229 [REACH, Sparser; PMID 24879834]; Ser231 [REACH, Sparser; PMID 24879834, 25501433, 27550988, 32444657]; Ser237 [REACH, Sparser; PMID 24879834, 25501433, 27550988, 32444657]; Thr590 [REACH, Sparser; PMID 20701589, 22851577, 23752133, 24101676, 24879834, 25501433, 31402604]
- Tbc1d4: Ser324 [REACH, Sparser; PMID 20526383, 25214523, 26465605, 27695421, 31684154]; Ser348 [REACH, RLIMS-P, Sparser; PMID 19648646, 22851577]; Ser577 [REACH; PMID 20526383]; Ser595 [REACH, Sparser; PMID 20526383, 23801578, 25501433, 27695421, 28529499, 29484855, 30429793, 31684154]; Ser604 [REACH; PMID 32444657]; Thr649 [REACH, Sparser; PMID 19648646, 20526383, 21195350, 23801578, 25501433, 25999533, 26420907, 26465605, 27304505, 27473212, 27797909, 27966646, 28425109, 28487439, 29204135, 29484855, 30179516, 30406963, 31680948, 31684154, 31987858]; Ser673 [REACH, Sparser; PMID 23801578]; Ser711 [REACH, Sparser; PMID 23752133, 27797909, 28487439, 29662023]; Ser758 [REACH, Sparser; PMID 30429793, 31684154]; Thr759 [REACH; PMID 20526383]
- Tppp3: Ser158 [Sparser; PMID 10580085]
- Tpt1: Ser9 [REACH, Sparser; PMID 25854427]
- Tsc2: Ser939 [Sparser; PMID 24316235]; Thr1465 [REACH, Sparser; PMID 18670866]
- Ttn: Ser3991 [REACH; PMID 29760016]; Ser4010 [REACH; PMID 29760016]; Ser4080 [REACH; PMID 29760016]; Ser12742 [REACH; PMID 29760016]
- Ulk1: Ser757 [REACH, Sparser; PMID 26614120, 30070610]
- Usf1: Ser262 [REACH; PMID 23219531]
- Wnk1: Thr58 [REACH, Sparser; PMID 21909387, 22949526, 30410865]

Upstream protein: Ins1
Protein name: Insulin-1